Organism: Thermoactinomyces daqus. Proteins placed by automatic annotation (unreviewed entries).

Member: purine-nucleoside phosphorylase (EC 2.4.2.1). Genes: H1164_08010 (A0A7W1X9Z2)
  a purine 2'-deoxy-D-ribonucleoside + phosphate = a purine nucleobase + 2-deoxy-alpha-D-ribose 1-phosphate [RHEA:36431]

Pathway: purine nucleoside salvage (purine metabolism) in Thermoactinomyces daqus.
